Fluorobenzoate degradation in Arabidopsis lyrata subsp. lyrata
Subsystem of Path2Models BMID000000141464, a genome-scale metabolic model of Arabidopsis lyrata subsp. lyrata. It holds 1 reaction and 1 gene.
The model assigns no subsystems; reactions are grouped by the KEGG pathway of their KEGG reaction, so a group may be only a fragment of its pathway. Arrows are two-way because the pipeline did not curate directions.

reaction | equation | compartment | EC | gene rule | PMID
MNXR60665_i: 4-fluoromuconolactone lactonohydrolase | H2O + 4-Fluoromuconolactone <-> 2 H(+) + maleylacetate + fluoride | intracellular | 3.1.1.45 | LOC9317298 | -